RNA biosynthesis > RNA polymerase II-dependent transcription > transcription initiation > TFIIh basal transcription factor complex > CAK kinase module > cyclin component
Oryza sativa Kitaake, MapMan bin assignment (PLAZA 5.0)

Identifier: 15.3.3.5.2.1
Parent bin: RNA biosynthesis > RNA polymerase II-dependent transcription > transcription initiation > TFIIh basal transcription factor complex > CAK kinase module

Genes assigned to this bin (1):
- OsKitaake03g330900
